L-arabinan degradation in Streptomyces caelestis

Class: Glycan metabolism. Proteins placed by automatic annotation (unreviewed entries).

Other members. Genes: HDA41_002496 (A0A7W9LSR7)
